IMP biosynthesis via de novo pathway in Nocardia puris

Class: Purine metabolism. Proteins placed by automatic annotation (unreviewed entries).

Sub-pathway: IMP from 5-formamido-1-(5-phospho-D-ribosyl)imidazole-4-carboxamide
Step 1 of 1: IMP cyclohydrolase (EC 3.5.4.10); phosphoribosylaminoimidazolecarboxamide formyltransferase (EC 2.1.2.3). Genes: purH (DFR74_116119, A0A366D5H0)
  IMP + H2O = 5-formamido-1-(5-phospho-D-ribosyl)imidazole-4-carboxamide [RHEA:18445]
  (6R)-10-formyltetrahydrofolate + 5-amino-1-(5-phospho-beta-D-ribosyl)imidazole-4-carboxamide = 5-formamido-1-(5-phospho-D-ribosyl)imidazole-4-carboxamide + (6S)-5,6,7,8-tetrahydrofolate [RHEA:22192]

Sub-pathway: N(1)-(5-phospho-D-ribosyl)glycinamide from 5-phospho-alpha-D-ribose 1-diphosphate
Step 1 of 2: amidophosphoribosyltransferase (EC 2.4.2.14). Genes: purF (DFR74_112154, A0A366DA98)
  5-phospho-beta-D-ribosylamine + L-glutamate + diphosphate = 5-phospho-alpha-D-ribose 1-diphosphate + L-glutamine + H2O [RHEA:14905]
Step 2 of 2: phosphoribosylamine--glycine ligase (EC 6.3.4.13). Genes: purD (DFR74_111236, A0A366DDD7)
  5-phospho-beta-D-ribosylamine + glycine + ATP = N(1)-(5-phospho-beta-D-ribosyl)glycinamide + ADP + phosphate + H(+) [RHEA:17453]

Sub-pathway: N(2)-formyl-N(1)-(5-phospho-D-ribosyl)glycinamide from N(1)-(5-phospho-D-ribosyl)glycinamide (10-formyl THF route)
Step 1 of 1: phosphoribosylglycinamide formyltransferase 1 (EC 2.1.2.2). Genes: purN (DFR74_116120, A0A366D4W1)
  N(1)-(5-phospho-beta-D-ribosyl)glycinamide + (6R)-10-formyltetrahydrofolate = N(2)-formyl-N(1)-(5-phospho-beta-D-ribosyl)glycinamide + (6S)-5,6,7,8-tetrahydrofolate + H(+) [RHEA:15053]

Sub-pathway: 5-amino-1-(5-phospho-D-ribosyl)imidazole from N(2)-formyl-N(1)-(5-phospho-D-ribosyl)glycinamide
Step 1 of 2: phosphoribosylformylglycinamidine synthase (EC 6.3.5.3). Genes: purS (DFR74_112169, A0A366DAB0), purL (DFR74_112162, A0A366DAL6)
  N(2)-formyl-N(1)-(5-phospho-beta-D-ribosyl)glycinamide + L-glutamine + ATP + H2O = 2-formamido-N(1)-(5-O-phospho-beta-D-ribosyl)acetamidine + L-glutamate + ADP + phosphate + H(+) [RHEA:17129]
Step 1 of 2: phosphoribosylformylglycinamidine synthase (EC 6.3.5.3); glutaminase (EC 3.5.1.2). Genes: purQ (DFR74_112168, A0A366DAA7)
  N(2)-formyl-N(1)-(5-phospho-beta-D-ribosyl)glycinamide + L-glutamine + ATP + H2O = 2-formamido-N(1)-(5-O-phospho-beta-D-ribosyl)acetamidine + L-glutamate + ADP + phosphate + H(+) [RHEA:17129]
  L-glutamine + H2O = L-glutamate + NH4(+) [RHEA:15889]
Step 2 of 2: phosphoribosylformylglycinamidine cyclo-ligase (EC 6.3.3.1). Genes: purM (DFR74_112153, A0A366DAD5)
  2-formamido-N(1)-(5-O-phospho-beta-D-ribosyl)acetamidine + ATP = 5-amino-1-(5-phospho-beta-D-ribosyl)imidazole + ADP + phosphate + H(+) [RHEA:23032]

Sub-pathway: 5-amino-1-(5-phospho-D-ribosyl)imidazole-4-carboxylate from 5-amino-1-(5-phospho-D-ribosyl)imidazole (N5-CAIR route)
Step 1 of 2: 5-(carboxyamino)imidazole ribonucleotide synthase (EC 6.3.4.18). Genes: purK (DFR74_114102, A0A366D686)
  5-amino-1-(5-phospho-beta-D-ribosyl)imidazole + hydrogencarbonate + ATP = 5-carboxyamino-1-(5-phospho-D-ribosyl)imidazole + ADP + phosphate + 2 H(+) [RHEA:19317]
Step 2 of 2: 5-(carboxyamino)imidazole ribonucleotide mutase (EC 5.4.99.18). Genes: purE (DFR74_114101, A0A366D6A2)
  5-carboxyamino-1-(5-phospho-D-ribosyl)imidazole + H(+) = 5-amino-1-(5-phospho-D-ribosyl)imidazole-4-carboxylate [RHEA:13193]

Sub-pathway: 5-amino-1-(5-phospho-D-ribosyl)imidazole-4-carboxamide from 5-amino-1-(5-phospho-D-ribosyl)imidazole-4-carboxylate
Step 1 of 2: phosphoribosylaminoimidazolesuccinocarboxamide synthase (EC 6.3.2.6). Genes: purC (DFR74_11927, A0A366CZL8)
  5-amino-1-(5-phospho-D-ribosyl)imidazole-4-carboxylate + L-aspartate + ATP = (2S)-2-[5-amino-1-(5-phospho-beta-D-ribosyl)imidazole-4-carboxamido]succinate + ADP + phosphate + 2 H(+) [RHEA:22628]
Step 2 of 2: adenylosuccinate lyase (EC 4.3.2.2). Genes: DFR74_111240 (A0A366DBX6)
  N(6)-(1,2-dicarboxyethyl)-AMP = fumarate + AMP [RHEA:16853]
  (2S)-2-[5-amino-1-(5-phospho-beta-D-ribosyl)imidazole-4-carboxamido]succinate = 5-amino-1-(5-phospho-beta-D-ribosyl)imidazole-4-carboxamide + fumarate [RHEA:23920]

Sub-pathway: formate from 10-formyl-5,6,7,8-tetrahydrofolate
Step 1 of 1: formyltetrahydrofolate deformylase (EC 3.5.1.10). Genes: purU (DFR74_10595, A0A366DKT7)
  (6R)-10-formyltetrahydrofolate + H2O = (6S)-5,6,7,8-tetrahydrofolate + formate + H(+) [RHEA:19833]
